Galactose metabolism in Thermomonospora echinospora

Class: Carbohydrate metabolism. Proteins placed by automatic annotation (unreviewed entries).

Member: UDP-glucose--hexose-1-phosphate uridylyltransferase (EC 2.7.7.12). Genes: SAMN04489712_10736 (A0A1H6BDS0)
  alpha-D-galactose 1-phosphate + UDP-alpha-D-glucose = alpha-D-glucose 1-phosphate + UDP-alpha-D-galactose [RHEA:13989]
Member: UDP-glucose 4-epimerase (EC 5.1.3.2). Genes: SAMN04489712_104536 (A0A1H5ZHJ6)
  UDP-alpha-D-glucose = UDP-alpha-D-galactose [RHEA:22168]
